Organism: Mus musculus (translated from human by orthology)
Evidence: text mining, prediction, high-throughput screens or automatic expansion of pathway diagrams; not curated as such by hand

Text-mined or predicted regulation:
Transcription factors without a cited paper, each regulates transcription of [this gene product]: Ctcf, Egr1, Fos, Foxp1, Prdm14, Runx1, Spi1 [PAZAR, DoRothEA confidence D]; Tp53 [HOCOMOCO, JASPAR, PAZAR, DoRothEA confidence C]

Target: Apobec1
Identifier: P51908
Protein name: C->U-editing enzyme APOBEC-1